A KEGG organism pathway
Organism: Nitrosopumilus sp. K4 (Prokaryotes > Archaea > Nitrososphaerota > Nitrosopumilus)
Genes are placed on KEGG's reference pathway by orthology. The organism may not use every step.

Reaction sequence 1 (genes listed for only part of it):
(1) D-Galactose => alpha-D-Galactose. Reaction R10619. No gene is listed for this step.
(2) alpha-D-Galactose => alpha-D-Galactose 1-phosphate. Reaction R01092. No gene is listed for this step.
(3) alpha-D-Galactose 1-phosphate + UDP-glucose <=> UDP-alpha-D-galactose + D-Glucose 1-phosphate. UDP-glucose + alpha-D-Galactose 1-phosphate <=> D-Glucose 1-phosphate + UDP-alpha-D-galactose (R00955, EC 2.7.7.12). Catalysed by UDPglucose--hexose-1-phosphate uridylyltransferase: NsoK4_05660.
(4) UDP-alpha-D-galactose <=> UDP-glucose. UDP-glucose <=> UDP-alpha-D-galactose (R00291, EC 5.1.3.2). Catalysed by UDP-glucose 4-epimerase: NsoK4_00535, NsoK4_08495, NsoK4_08865.

Further reactions:
D-Glucose 1-phosphate <=> alpha-D-Glucose 6-phosphate (R00959, EC 5.4.2.2). Catalysed by phosphomannomutase / phosphoglucomutase: glmM (NsoK4_07800).

Name of this pathway: Galactose metabolism - Nitrosopumilus sp. K4
KEGG pathway nip00052
Class: Metabolism > Carbohydrate metabolism
